# RNA polymerase - Gracilinanus agilis (agile gracile opossum)
KEGG pathway gas03020
Organism: Gracilinanus agilis (agile gracile opossum) (Eukaryotes > Animals > Mammals > Didelphimorphia)
Derived from the reference map by orthology, which does not show that the pathway is active here.
Class: Genetic Information Processing > Transcription

Genes:
  POLR1A (123236683): DNA-directed RNA polymerase I subunit RPA1 [K02999; EC 2.7.7.6]
  POLR1H (123245040): DNA-directed RNA polymerase I subunit RPA12 [K03000]
  POLR1B (123234796): DNA-directed RNA polymerase I subunit RPA2 isoform X1 [K03002; EC 2.7.7.6]
  POLR1F (123248518): DNA-directed RNA polymerase I subunit RPA43 [K03004]
  POLR1E (123231272): DNA-directed RNA polymerase I subunit RPA49 [K03005]
  POLR2A (123246316): DNA-directed RNA polymerase II subunit RPB1 [K03006; EC 2.7.7.6]
  POLR2L (123254475): DNA-directed RNA polymerases I, II, and III subunit RPABC5 [K03007]
  POLR2J (123244610): DNA-directed RNA polymerase II subunit RPB11 [K03008]
  123249955: DNA-directed RNA polymerase II subunit RPB11 [K03008]
  POLR2K (123231908): DNA-directed RNA polymerases I, II, and III subunit RPABC4 [K03009]
  POLR2B (123252032): DNA-directed RNA polymerase II subunit RPB2 [K03010; EC 2.7.7.6]
  POLR2C (123237293): DNA-directed RNA polymerase II subunit RPB3 [K03011]
  123251728: DNA-directed RNA polymerase II subunit RPB4-like [K03012]
  POLR2E (123232217): DNA-directed RNA polymerases I, II, and III subunit RPABC1 [K03013]
  POLR2F (123249068): DNA-directed RNA polymerases I, II, and III subunit RPABC2 [K03014]
  POLR2G (123252771): DNA-directed RNA polymerase II subunit RPB7 [K03015]
  POLR2I (123243040): DNA-directed RNA polymerase II subunit RPB9 [K03017]
  POLR3A (123236408): DNA-directed RNA polymerase III subunit RPC1 [K03018; EC 2.7.7.6]
  POLR3K (123230954): DNA-directed RNA polymerase III subunit RPC11 [K03019]
  POLR1D (123243709): DNA-directed RNA polymerases I and III subunit RPAC2 [K03020]
  POLR3B (123250630): DNA-directed RNA polymerase III subunit RPC2 [K03021; EC 2.7.7.6]
  POLR3H (123248832): DNA-directed RNA polymerase III subunit RPC8 [K03022]
  POLR3C (123244224): DNA-directed RNA polymerase III subunit RPC3 [K03023]
  POLR3G (123231400): DNA-directed RNA polymerase III subunit RPC7 [K03024]
  POLR3GL (123244234): DNA-directed RNA polymerase III subunit RPC7 [K03024]
  POLR3F (123234766): DNA-directed RNA polymerase III subunit RPC6 [K03025]
  POLR3D (123234831): DNA-directed RNA polymerase III subunit RPC4 [K03026]
  POLR1C (123245696): DNA-directed RNA polymerases I and III subunit RPAC1 [K03027]
  POLR3E (123234320): DNA-directed RNA polymerase III subunit RPC5 [K14721]
  POLR2M (123238018): DNA-directed RNA polymerase II subunit GRINL1A [K21987]
  CRCP (123247474): DNA-directed RNA polymerase III subunit RPC9 [K25304]
  POLR1G (123255632): DNA-directed RNA polymerase I subunit RPA34 [K25436]
